One subsystem of EMBL GEMs Asanoa ishikariensis DSM 44718, a genome-scale metabolic model of Asanoa ishikariensis DSM 44718: 6 reactions and 7 genes.
The model file names no subsystems; reactions are grouped by the subsystem or pathway that their identifiers have in BiGG, VMH, KEGG or MetaCyc, so a group may be only a fragment of its pathway.

1. Fatty acid  CoA ligase  hexadecanoate, EC 6.2.1.3
   ATP + Coenzyme A + Hexadecanoate (n-C16:0) -> AMP + Palmitoyl-CoA (n-C16:0CoA) + Diphosphate  (cytosol)
   Genes: WP_090786322.1 or WP_090790380.1 or WP_090790588.1 or WP_090798731.1 or WP_090798945.1 or WP_090801870.1 or WP_090803285.1

2. Fatty acid  CoA ligase  hexadecenoate
   ATP + Coenzyme A + Hexadecenoate (n-C16:1) -> AMP + Hexadecenoyl-CoA (n-C16:1CoA) + Diphosphate  (cytosol)
   Genes: WP_090786322.1 or WP_090798731.1 or WP_090798945.1 or WP_090801870.1 or WP_090803285.1

3. Fatty acid  CoA ligase  octadecanoate, EC 6.2.1.3
   ATP + Coenzyme A + Octadecanoate (n-C18:0) -> AMP + Diphosphate + Stearoyl-CoA (n-C18:0CoA)  (cytosol)
   Genes: WP_090798731.1

4. Fatty acid  CoA ligase  octadecenoate
   ATP + Coenzyme A + Octadecenoate (n-C18:1) -> AMP + Octadecenoyl-CoA (n-C18:1CoA) + Diphosphate  (cytosol)
   Genes: WP_090786322.1 or WP_090798731.1 or WP_090798945.1 or WP_090801870.1 or WP_090803285.1

5. Fatty-acid--CoA ligase
   ATP + Coenzyme A + Arachidic acid -> AMP + Diphosphate + Arachidyl coenzyme A  (cytosol)
   Genes: WP_090798731.1

6. Fatty-acid--CoA ligase (octanoate), EC 6.2.1.3
   ATP + Coenzyme A + Octanoate (n-C8:0) -> AMP + Octanoyl-CoA (n-C8:0CoA) + Diphosphate  (cytosol)
   Genes: WP_090798731.1

Genes: WP_090786322.1, WP_090790380.1, WP_090790588.1, WP_090798731.1, WP_090798945.1, WP_090801870.1, WP_090803285.1

Subsystem: Fatty acid activation